Ribosome 30S subunit in Aggregatibacter actinomycetemcomitans 4S

Genome GCF_023518055.1 (Gammaproteobacteria); 18 of 21 orthologous groups present.

- RpsA, Ribosomal protein S1 (COG0539): LIN98_RS08705 (WP_005540860.1, 548 aa)
- RpsB, Ribosomal protein S2 (COG0052): LIN98_RS03770 (WP_005542886.1, 240 aa)
- RpsC, Ribosomal protein S3 (COG0092): LIN98_RS01150 (WP_005545489.1, 235 aa)
- RpsD, Ribosomal protein S4 or related protein (COG0522): LIN98_RS03580 (WP_005548754.1, 206 aa)
- RpsE, Ribosomal protein S5 (COG0098): LIN98_RS03545 (WP_005548776.1, 166 aa)
- RpsF, Ribosomal protein S6 (COG0360): LIN98_RS02695 (WP_005541284.1, 125 aa)
- RpsG, Ribosomal protein S7 (COG0049): LIN98_RS01885 (WP_005555497.1, 156 aa)
- RpsH, Ribosomal protein S8 (COG0096): LIN98_RS03530 (WP_005568950.1, 130 aa)
- RpsI, Ribosomal protein S9 (COG0103): LIN98_RS05980 (WP_005542159.1, 130 aa)
- RpsJ, Ribosomal protein S10 (COG0051): LIN98_RS01185 (WP_001181005.1, 103 aa)
- RpsL, Ribosomal protein S12 (COG0048): LIN98_RS01890 (WP_005543325.1, 124 aa)
- RpsM, Ribosomal protein S13 (COG0099): LIN98_RS03570 (WP_005548758.1, 118 aa)
- RpsN, Ribosomal protein S14 (COG0199): LIN98_RS03525 (WP_005548782.1, 101 aa)
- RpsO, Ribosomal protein S15P/S13E (COG0184): LIN98_RS00235 (WP_005540508.1, 89 aa)
- RpsQ, Ribosomal protein S17 (COG0186): LIN98_RS01135 (WP_005539352.1, 85 aa)
- RpsR, Ribosomal protein S18 (COG0238): LIN98_RS02705 (WP_005541294.1, 76 aa)
- RpsT, Ribosomal protein S20 (COG0268): LIN98_RS10135 (WP_014167393.1, 87 aa)
- RpsU, Ribosomal protein S21 (COG0828): LIN98_RS05430 (WP_005537983.1, 71 aa)
Not found in this genome: RpsK (COG0100), RpsP (COG0228), RpsS (COG0185)
